A KEGG organism pathway
Organism: Ostreococcus lucimarinus (Eukaryotes > Plants > Green algae > Mamiellophyceae)
Genes are placed on KEGG's reference pathway by orthology. The organism may not use every step.

## Reactions
- UDP-N-acetyl-D-glucosamine + [Protein]-L-serine <=> UDP + G12573 (R09304, EC 2.4.1.255). Catalysed by protein O-GlcNAc transferase: OSTLU_863, OSTLU_16060.

## Other genes on the map
- OSTLU_28999: predicted protein [K20781; EC 2.4.1.-]
- OSTLU_87002: predicted protein [K20781; EC 2.4.1.-]
- OSTLU_37760: predicted protein [K20782; EC 2.4.2.58]
- OSTLU_32501: predicted protein [K20782; EC 2.4.2.58]
- OSTLU_4701: predicted protein [K20782; EC 2.4.2.58]
- OSTLU_3993: predicted protein [K20783; EC 2.4.2.-]
- OSTLU_41230: predicted protein [K20783; EC 2.4.2.-]
- OSTLU_34304: predicted protein [K20784; EC 2.4.2.-]
- OSTLU_43023: predicted protein [K20784; EC 2.4.2.-]
- OSTLU_88612: predicted protein [K20784; EC 2.4.2.-]
- OSTLU_29949: predicted protein [K20784; EC 2.4.2.-]
- OSTLU_18496: predicted protein [K20784; EC 2.4.2.-]

Name of this pathway: Other types of O-glycan biosynthesis - Ostreococcus lucimarinus
KEGG pathway olu00514
Class: Metabolism > Glycan biosynthesis and metabolism
